RNA polymerase in Clostridium botulinum A ATCC 3502

Genome GCF_000063585.1 (Clostridia); 8 of 16 orthologous groups present.

- RpoA, DNA-directed RNA polymerase, alpha subunit/40 kD subunit (COG0202): CBO_RS17080 (WP_003357472.1, 315 aa)
- RpoB, DNA-directed RNA polymerase, beta subunit/140 kD subunit (COG0085): CBO_RS17265 (WP_012048357.1, 1232 aa)
- RpoC, DNA-directed RNA polymerase, beta' subunit/160 kD subunit (COG0086): CBO_RS17260 (WP_012048356.1, 1178 aa)
- RpoD, DNA-directed RNA polymerase, sigma subunit (sigma70/sigma32) (COG0568): CBO_RS14400 (WP_003358052.1, 361 aa)
- RpoE, DNA-directed RNA polymerase specialized sigma subunit, sigma24 family (COG1595): CBO_RS00325 (WP_003390032.1, 187 aa), CBO_RS03510 (WP_011948397.1, 187 aa), CBO_RS03820 (WP_011948455.1, 179 aa), CBO_RS04140 (WP_011948509.1, 178 aa), CBO_RS04295 (WP_011948534.1, 170 aa), CBO_RS07995 (WP_011949150.1, 176 aa), CBO_RS08030 (WP_011949156.1, 190 aa), CBO_RS11250 (WP_011986765.1, 170 aa), CBO_RS17320 (WP_003357363.1, 213 aa)
- RpoN, DNA-directed RNA polymerase specialized sigma subunit, sigma54 homolog (COG1508): CBO_RS01295 (WP_170876203.1, 455 aa)
- RpoZ, DNA-directed RNA polymerase, subunit K/omega (COG1758): CBO_RS12300 (WP_003388622.1, 72 aa)
- FliA, DNA-directed RNA polymerase specialized sigma subunit (COG1191): CBO_RS12955 (WP_003404508.1, 242 aa)
Not found in this genome: RpoE (COG3343), RpoEps (COG5503), RpoF (COG1460), RPB5 (COG2012), RPB7 (COG1095), RPB9 (COG1594), RPB11 (COG1761), RPC10 (COG1996)
